Glycerolipid metabolism in unclassified Prevotellaceae (metagenomic species pangenome msp_0547)
Subsystem of Gut microbiome atlas model msp_0547, a genome-scale metabolic model of unclassified Prevotellaceae (metagenomic species pangenome msp_0547). It holds 7 reactions.
The model file names no subsystems; reactions are grouped by the subsystem or pathway that their identifiers have in BiGG, VMH, KEGG or MetaCyc, so a group may be only a fragment of its pathway.

reaction | equation | compartment | EC | gene rule | PMID
Glycerol:NAD+ oxidoreductase | NADH + H+ + D-Glyceraldehyde => NAD + Glycerol | cytosol | 1.1.1.1, 1.1.1.2, 1.1.1.21, 1.1.1.72 | - | -
Glycerol:NADP+ oxidoreductase | NADPH + H+ + D-Glyceraldehyde => NADP + Glycerol | cytosol | 1.1.1.1, 1.1.1.2, 1.1.1.21, 1.1.1.72 | - | -
1-acylglycerol-3-phosphate O-acyltransferase | 1-Acyl-sn-glycerol 3-phosphate + Acyl-CoA => CoA + 1,2-diacyl-sn-glycerol 3-phosphate | cytosol | 2.3.1.51 | - | -
Phosphatidylglycerol:membrane-derived-oligosaccharide-D-glucose | Phosphatidylglycerol + Diglucosyl-diacylglycerol <=> 1,2-Diacyl-sn-glycerol + Glycerophosphoglycoglycerolipid | cytosol | 2.7.8.20 | - | -
ATP:1,2-diacylglycerol 3-phosphotransferase | ATP + 1,2-Diacyl-sn-glycerol => ADP + 1,2-diacyl-sn-glycerol 3-phosphate | cytosol | 2.7.1.107 | - | -
1,2-Diacyl-sn-glycerol acylhydrolase | H2O + 1,2-Diacyl-sn-glycerol => Carboxylic acid + H+ + Glyceride | cytosol | 3.1.1.3, 3.1.1.79 | - | -
Digalactosyl-diacylglycerol galactohydrolase | H2O + DGDG => Galactose + MGDG | cytosol | 3.2.1.22 | - | -